# Nucleotide excision repair - Burkholderia metallica
KEGG pathway bmec03420
Organism: Burkholderia metallica (Prokaryotes > Bacteria > Betaproteobacteria > Burkholderia)
Projected from a reference pathway through KEGG orthologs, so not all of it need apply to this organism.
Class: Genetic Information Processing > Replication and repair

Genes
WJ16_09965: transcription-repair coupling factor [K03723; EC 5.6.2.4]
WJ16_14160: ABC-ATPase UvrA [K03701]
WJ16_18920: excinuclease ABC subunit A [K03701]
WJ16_11475: excinuclease ABC subunit B [K03702]
WJ16_05365: excinuclease ABC subunit C [K03703]
WJ16_06970: DNA helicase II [K03657; EC 5.6.2.4]
WJ16_23480: DNA polymerase I [K02335; EC 2.7.7.7]
ligA (WJ16_10390): aromatic ring-opening dioxygenase LigA [K01972; EC 6.5.1.2]
WJ16_25930: ATP-dependent DNA helicase [K10844; EC 5.6.2.3]
